Sucrose biosynthesis

Organism: Oryza barthii
Source: Plant Reactome R-OBA-1119465; GO: sucrose biosynthetic process (GO:0005986)

Inferred computationally, by protein orthology, from the curated rice pathway; names of forms and residue numbers follow that pathway's proteins.

Part of: Carbohydrate metabolism

Steps, following the curated links (steps without a link are placed after those that make their inputs):

1. Phosphoglucomutase
Reaction: G6P -> G1P
Compartment: cytosol
Enzyme or catalyst: phosphoglucomutase, phosphoglucomutase activity (EC 5.4.2.2)
Where:
  G6P = alpha-D-glucose 6-phosphate(2-)
  G1P = alpha-D-glucose 1-phosphate(2-)
  phosphoglucomutase = any of OBART03G31750, OBART10G04600
Follows, from another pathway: UTP--glucose-1-phosphate uridylyltransferase (in Galactose degradation II)
Leads to: step 2
Leads on, in another pathway, to: UTP--glucose-1-phosphate uridylyltransferase (in Galactose degradation II); alpha-D-glucose 6-phosphate <=> fructose-6-phosphate [cytosol] (in Cytosolic glycolysis); ADP-glucose pyrophosphorylase (AGPase) (in Starch biosynthesis); Glucose-1-phosphate adenylyltransferase (amyloplast) (in Starch biosynthesis)

2. UTP--glucose-1-phosphate uridylyltransferase
Reaction: G1P + UTP -> PPi + UDP-Glc
Compartment: cytosol
Where:
  UDP-Glc = UDP-alpha-D-glucose(2-)

3. Sucrose-phosphate synthase
Reaction: UDP-Glc + Fru(6)P -> UDP + sucrose-6-phosphate
Compartment: cytosol
Enzyme or catalyst: sucrose-phosphate synthase, sucrose-phosphate synthase activity (EC 2.4.1.14)
Where:
  Fru(6)P = beta-D-fructofuranose 6-phosphate(2-)
  sucrose-6-phosphate = sucrose 6(F)-phosphate
  sucrose-phosphate synthase = any of OBART08G09860, OBART02G06370, OBART01G41950
Follows, from another pathway: UTP--glucose-1-phosphate uridylyltransferase (in Galactose degradation II)
Leads to: step 4

4. Sucrose-phosphatase
Reaction: H2O + sucrose-6-phosphate -> Pi + Suc
Compartment: cytosol
Enzyme or catalyst: sucrose-phosphatase, sucrose-phosphate phosphatase activity (EC 3.1.3.24)
Where:
  Suc = sucrose
  sucrose-phosphatase = any of OBART01G15940, OBART02G03480

5. Sucrose synthase
Reaction: Fru + UDP-Glc -> Suc + UDP
Compartment: cytosol
Enzyme or catalyst: sucrose synthase, sucrose synthase activity (EC 2.4.1.13)
Where:
  Fru = D-fructose
  sucrose synthase = any of OBART07G22240, OBART04G05240, OBART02G38340, OBART03G16780, OBART03G20680, OBART06G06050
Follows, from another pathway: UDP-glucose 4-epimerase (in Galactose degradation II); UTP--glucose-1-phosphate uridylyltransferase (in Galactose degradation II)
Leads on, in another pathway, to: UTP--glucose-1-phosphate uridylyltransferase (in Galactose degradation II)

Participating genes (13): OBART01G15940, OBART01G41950, OBART02G03480, OBART02G06370, OBART02G38340, OBART03G16780, OBART03G20680, OBART03G31750, OBART04G05240, OBART06G06050, OBART07G22240, OBART08G09860, OBART10G04600